Oxidative Phosphorylation in Geodermatophilus saharensis DSM 45423
Subsystem of EMBL GEMs Geodermatophilus saharensis DSM 45423, a genome-scale metabolic model of Geodermatophilus saharensis DSM 45423. It holds 18 reactions and 25 genes.
The model file names no subsystems; reactions are grouped by the subsystem or pathway that their identifiers have in BiGG, VMH, KEGG or MetaCyc, so a group may be only a fragment of its pathway.

- Ubiquinone-8 [cytosol] + D-Glucose [periplasm] + H2O [periplasm] → Ubiquinol-8 [cytosol] + D-Gluconate [periplasm] + H+ [periplasm]. Glucose dehydrogenase (ubiquinone-8 as acceptor) (periplasm), encoded by WP_089402079.1.
- L-Lactate + Ubiquinone-8 → Pyruvate + Ubiquinol-8 in the cytosol. L-Lactate dehydrogenase (ubiquinone) (EC 1.1.2.3), encoded by WP_089405682.1 or WP_089405912.1 or (WP_089403194.1 and WP_089403195.1 and WP_089403196.1).
- L-Lactate + Menaquinone 8 → Menaquinol 8 + Pyruvate in the cytosol. L-Lactate dehydrogenase (menaquinone) (EC 1.1.2.3), encoded by WP_089405682.1 or WP_089405912.1 or (WP_089403194.1 and WP_089403195.1 and WP_089403196.1).
- H+ + Menaquinone 8 + NADH → Menaquinol 8 + NAD+ in the cytosol. NADH dehydrogenase (menaquinone-8 & 0 protons), encoded by WP_089402571.1 or WP_089404318.1.
- H+ + NADH + Ubiquinone-8 → NAD+ + Ubiquinol-8 in the cytosol. NADH dehydrogenase (ubiquinone-8 ), encoded by WP_089404318.1.
- H+ + NADPH + Ubiquinone-8 → NADP+ + Ubiquinol-8 in the cytosol. NADPH Quinone Reductase (Ubiquinone-8), encoded by WP_089404688.1 or WP_089406145.1.
- H+ + Menaquinone 8 + NADPH → Menaquinol 8 + NADP+ in the cytosol. NADPH Quinone Reductase (Menaquinone-8), encoded by WP_089402571.1.
- NAD+ + NADPH → NADH + NADP+ in the cytosol. NAD transhydrogenase (EC 1.6.1.3), encoded by WP_089405557.1 and WP_089405558.1.
- 2 H+ [cytosol] + Nitrate [cytosol] + Ubiquinol-8 [cytosol] → H2O [cytosol] + Nitrite [cytosol] + Ubiquinone-8 [cytosol] + 2 H+ [extracellular space]. Nitrate reductase (Ubiquinol-8), no gene assigned.
- 5 H+ + 3 NADH + Nitrite → 2 H2O + 3 NAD+ + Ammonium in the cytosol. Nitrite Reductase (NADH) (EC 1.7.1.4), no gene assigned.
- H+ + NADPH + Ubiquinone → NADP+ + Ubiquinol in the cytosol. QRr, encoded by WP_089405827.1.
- NADH [cytosol] + NADP+ [cytosol] + 2 H+ [extracellular space] → 2 H+ [cytosol] + NAD+ [cytosol] + NADPH [cytosol]. NAD(P) transhydrogenase (EC 1.6.1.1), encoded by WP_089405557.1 and WP_089405558.1.
- NADH [cytosol] + NADP+ [cytosol] + 2 H+ [periplasm] → 2 H+ [cytosol] + NAD+ [cytosol] + NADPH [cytosol]. NAD(P) transhydrogenase (periplasm) (EC 1.6.1.1), encoded by WP_089405557.1 and WP_089405558.1.
- H+ + NADPH + Oxidized thioredoxin → NADP+ + Reduced thioredoxin in the cytosol. Thioredoxin reductase (NADPH) (EC 1.8.1.9), encoded by WP_089402316.1 or WP_089403175.1 or WP_089403197.1 or WP_089405536.1 or WP_089406292.1.
- 2 H+ [cytosol] + 2 Ferricytochrome c [cytosol] + Ubiquinol [cytosol] → 2 H+ [extracellular space] + 2 Ferrocytochrome c C42H53FeN8O6S2 [cytosol] + Ubiquinone [cytosol]. CYO1a, encoded by WP_089402976.1 and WP_089402977.1 and WP_089402978.1.
- 0.5 O2 + 2 Ferrocytochrome c C42H53FeN8O6S2 → H2O + 2 Ferricytochrome c in the cytosol. CYO1b, encoded by WP_089402975.1 and WP_089402980.1 and WP_089405658.1 and WP_089406215.1.
- 2-Demethylmenaquinol 8 [cytosol] + Dimethyl sulfoxide [extracellular space] → 2-Demethylmenaquinone 8 [cytosol] + Dimethyl sulfide [extracellular space] + H2O [extracellular space]. Dimethyl sulfoxide reductase (Demethylmenaquinol 8), no gene assigned.
- 2-Demethylmenaquinone 8 + H+ + NADH → 2-Demethylmenaquinol 8 + NAD+ in the cytosol. NADH dehydrogenase (demethylmenaquinone-8 & 0 protons), encoded by WP_089404318.1.

Genes: WP_089402976.1, WP_089402977.1, WP_089402978.1, WP_089402975.1, WP_089402980.1, WP_089405658.1, WP_089406215.1, WP_089402079.1, WP_089405682.1, WP_089405912.1, WP_089403194.1, WP_089403195.1, WP_089403196.1, WP_089402571.1, WP_089404318.1, WP_089404688.1, WP_089406145.1, WP_089405557.1, WP_089405558.1, WP_089405827.1, WP_089402316.1, WP_089403175.1, WP_089403197.1, WP_089405536.1, WP_089406292.1